DTTP biosynthesis in Haloferax profundi

Class: Pyrimidine metabolism. Proteins placed by automatic annotation (unreviewed entries).

Member: thymidylate synthase (EC 2.1.1.45). Genes: thyA (AUR66_14755, A0A0W1SLY2)
  dUMP + (6R)-5,10-methylene-5,6,7,8-tetrahydrofolate = 7,8-dihydrofolate + dTMP [RHEA:12104]
